Riboflavin biosynthesis in Natrialba chahannaoensis JCM 10990

Class: Cofactor biosynthesis. Proteins placed by automatic annotation (unreviewed entries).

Sub-pathway: 2-hydroxy-3-oxobutyl phosphate from D-ribulose 5-phosphate
Step 1 of 1: 3,4-dihydroxy-2-butanone-4-phosphate synthase (EC 4.1.99.12). Genes: C482_14986 (M0AD63)
  D-ribulose 5-phosphate = (2S)-2-hydroxy-3-oxobutyl phosphate + formate + H(+) [RHEA:18457]

Sub-pathway: riboflavin from 2-hydroxy-3-oxobutyl phosphate and 5-amino-6-(D-ribitylamino)uracil
Step 1 of 2: 6,7-dimethyl-8-ribityllumazine synthase (EC 2.5.1.78). Genes: ribH (C482_09387, M0AMA8)
  (2S)-2-hydroxy-3-oxobutyl phosphate + 5-amino-6-(D-ribitylamino)uracil = 6,7-dimethyl-8-(1-D-ribityl)lumazine + phosphate + 2 H2O + H(+) [RHEA:26152]

Not placed at a step:
Member: 2,5-diamino-6-(ribosylamino)-4(3H)-pyrimidinone 5'-phosphate reductase (EC 1.1.1.302). Genes: C482_14354 (M0ADX7)
  2,5-diamino-6-(1-D-ribitylamino)pyrimidin-4(3H)-one 5'-phosphate + NADP(+) = 2,5-diamino-6-(1-D-ribosylamino)pyrimidin-4(3H)-one 5'-phosphate + NADPH + H(+) [RHEA:27278]
  2,5-diamino-6-(1-D-ribitylamino)pyrimidin-4(3H)-one 5'-phosphate + NAD(+) = 2,5-diamino-6-(1-D-ribosylamino)pyrimidin-4(3H)-one 5'-phosphate + NADH + H(+) [RHEA:27274]
